Organism: Fragaria vesca
Source: MapMan bin assignment (PLAZA 5.0)

Subgroup 1 (37):
FvH4_4g31950, FvH4_6g49270, FvH4_3g27670, FvH4_2g19200, FvH4_6g34900, FvH4_2g30840, FvH4_6g16160, FvH4_7g18950, FvH4_7g22570, FvH4_6g15040, FvH4_3g36210, FvH4_3g45820, FvH4_5g24390, FvH4_3g36200, FvH4_6g09140, FvH4_7g20570, FvH4_1g02650, FvH4_4g17410, FvH4_5g25320, FvH4_6g13630, FvH4_3g22260, FvH4_7g22540, FvH4_3g02440, FvH4_4g23170, FvH4_6g53960,
FvH4_4g31680, FvH4_1g10470, FvH4_7g22592, FvH4_6g01120, FvH4_4g05960, FvH4_1g08770, FvH4_6g49010, FvH4_5g20770, FvH4_2g16680, FvH4_5g25310, FvH4_7g08930, FvH4_3g34150

Subgroup 2 (1):
FvH4_4g34900

MapMan bin: Protein modification > phosphorylation > TKL protein kinase superfamily > RLCK-VII receptor-like protein kinase families
Identifier: 18.4.1.37
Parent bin: Protein modification > phosphorylation > TKL protein kinase superfamily
Child terms with annotated genes: Protein modification > phosphorylation > TKL protein kinase superfamily > RLCK-VII receptor-like protein kinase families > receptor-like protein kinase (RLCK-VIIa) (37); Protein modification > phosphorylation > TKL protein kinase superfamily > RLCK-VII receptor-like protein kinase families > receptor-like protein kinase (RLCK-VIIb) (1)
